L-valine biosynthesis in Pseudotabrizicola alkalilacus

Class: Amino-acid biosynthesis. Proteins placed by automatic annotation (unreviewed entries).

Sub-pathway: L-valine from pyruvate
Step 1 of 4: acetolactate synthase (EC 2.2.1.6). Genes: D1012_11790 (A0A411Z1A8), D1012_11795 (A0A411Z1C5)
  2 pyruvate + H(+) = (2S)-2-acetolactate + CO2 [RHEA:25249]
Step 2 of 4: ketol-acid reductoisomerase (NADP(+)) (EC 1.1.1.86); ketol-acid reductoisomerase [NAD(P)(+)] (EC 1.1.1.383). Genes: ilvC (D1012_18830, A0A411YY31)
  (2R)-2,3-dihydroxy-3-methylbutanoate + NADP(+) = (2S)-2-acetolactate + NADPH + H(+) [RHEA:22068]
  (2R,3R)-2,3-dihydroxy-3-methylpentanoate + NADP(+) = (S)-2-ethyl-2-hydroxy-3-oxobutanoate + NADPH + H(+) [RHEA:13493]
Step 3 of 4: dihydroxy-acid dehydratase (EC 4.2.1.9). Genes: ilvD (D1012_04570, A0A411Z4Y8)
  (2R,3R)-2,3-dihydroxy-3-methylpentanoate = (S)-3-methyl-2-oxopentanoate + H2O [RHEA:27694]
  (2R)-2,3-dihydroxy-3-methylbutanoate = 3-methyl-2-oxobutanoate + H2O [RHEA:24809]
Step 4 of 4: branched-chain-amino-acid transaminase (EC 2.6.1.42). Genes: ilvE (D1012_08880, A0A411Z3E7)
  L-valine + 2-oxoglutarate = 3-methyl-2-oxobutanoate + L-glutamate [RHEA:24813]
  L-isoleucine + 2-oxoglutarate = (S)-3-methyl-2-oxopentanoate + L-glutamate [RHEA:24801]
  L-leucine + 2-oxoglutarate = 4-methyl-2-oxopentanoate + L-glutamate [RHEA:18321]
